# Cell cycle organisation > mitosis and meiosis > meiotic recombination > meiotic crossover > class I interference-sensitive crossover pathway > SHOC1-PTD heterodimer

Organism: Arabidopsis thaliana
Source: MapMan bin assignment (PLAZA 5.0)

Cell cycle organisation > mitosis and meiosis > meiotic recombination > meiotic crossover > class I interference-sensitive crossover pathway > SHOC1-PTD heterodimer > component PTD (1):
- AT1G12790 (DNA ligase-like protein)

Cell cycle organisation > mitosis and meiosis > meiotic recombination > meiotic crossover > class I interference-sensitive crossover pathway > SHOC1-PTD heterodimer > endonuclease component SHOC1/ZIP2 (1):
- SHOC1 (shortage in chiasmata 1)

Identifier: 13.3.5.5.1.4
Parent bin: Cell cycle organisation > mitosis and meiosis > meiotic recombination > meiotic crossover > class I interference-sensitive crossover pathway
Child terms with annotated genes: Cell cycle organisation > mitosis and meiosis > meiotic recombination > meiotic crossover > class I interference-sensitive crossover pathway > SHOC1-PTD heterodimer > component PTD (1); Cell cycle organisation > mitosis and meiosis > meiotic recombination > meiotic crossover > class I interference-sensitive crossover pathway > SHOC1-PTD heterodimer > endonuclease component SHOC1/ZIP2 (1)
